A KEGG organism pathway
Organism: Anoplophora glabripennis (Asian longhorned beetle) (Eukaryotes > Animals > Insects > Coleoptera)
Projected from a reference pathway through KEGG orthologs, so not all of it need apply to this organism.

Reaction sequence 1
Step 1: alpha-D-Glucose => alpha-D-Glucose 6-phosphate. ATP + alpha-D-Glucose <=> ADP + alpha-D-Glucose 6-phosphate (R01786, EC 2.7.1.1). Catalysed by hexokinase: 108909796, 108916327.
Step 2: alpha-D-Glucose 6-phosphate <=> D-Fructose 6-phosphate (R13199, EC 5.3.1.9). Catalysed by glucose-6-phosphate isomerase: 108914588.
Step 3: D-Fructose 6-phosphate => D-Fructose 1,6-bisphosphate. ATP + D-Fructose 6-phosphate <=> ADP + D-Fructose 1,6-bisphosphate (R00756, EC 2.7.1.11). Catalysed by 6-phosphofructokinase 1: 108907663.
Step 4: D-Fructose 1,6-bisphosphate <=> Glycerone phosphate + D-Glyceraldehyde 3-phosphate (R01068, EC 4.1.2.13). Catalysed by fructose-bisphosphate aldolase, class I: 108903336.
Step 5: Glycerone phosphate <=> D-Glyceraldehyde 3-phosphate. D-Glyceraldehyde 3-phosphate <=> Glycerone phosphate (R01015, EC 5.3.1.1). Catalysed by triosephosphate isomerase (TIM): Tpi (108911657).
Step 6: D-Glyceraldehyde 3-phosphate <=> 3-Phospho-D-glyceroyl phosphate. D-Glyceraldehyde 3-phosphate + Orthophosphate + NAD+ <=> 3-Phospho-D-glyceroyl phosphate + NADH + H+ (R01061, EC 1.2.1.12). Catalysed by glyceraldehyde 3-phosphate dehydrogenase (phosphorylating): 108906902, 108911466, 108915447.
Step 7: 3-Phospho-D-glyceroyl phosphate <=> 3-Phospho-D-glycerate. ATP + 3-Phospho-D-glycerate <=> ADP + 3-Phospho-D-glyceroyl phosphate (R01512, EC 2.7.2.3). Catalysed by phosphoglycerate kinase: 108913200.
Step 8: 3-Phospho-D-glycerate <=> 2-Phospho-D-glycerate. 2-Phospho-D-glycerate <=> 3-Phospho-D-glycerate (R01518, EC 5.4.2.11). Catalysed by 2,3-bisphosphoglycerate-dependent phosphoglycerate mutase: 108908889, 108911175.
Step 9: 2-Phospho-D-glycerate <=> Phosphoenolpyruvate. 2-Phospho-D-glycerate <=> Phosphoenolpyruvate + H2O (R00658, EC 4.2.1.11). Catalysed by enolase 1/2/3: 108908376, 108910495.
Step 10: Phosphoenolpyruvate => Pyruvate. ATP + Pyruvate <=> ADP + Phosphoenolpyruvate (R00200, EC 2.7.1.40). Catalysed by pyruvate kinase: 108903522, 108906536.

Reaction sequence 2
Step 1: Oxaloacetate => Phosphoenolpyruvate. GTP + Oxaloacetate <=> GDP + Phosphoenolpyruvate + CO2 (R00431, EC 4.1.1.32). Catalysed by phosphoenolpyruvate carboxykinase (GTP): 108912625. Alternatively: ITP + Oxaloacetate <=> IDP + Phosphoenolpyruvate + CO2 (R00726, EC 4.1.1.32). Catalysed by phosphoenolpyruvate carboxykinase (GTP): 108912625.
Step 2: Phosphoenolpyruvate <=> 2-Phospho-D-glycerate. Reaction R00658 (108908376, 108910495), as in step 9 of reaction sequence 1.
Step 3: 2-Phospho-D-glycerate <=> 3-Phospho-D-glycerate. Reaction R01518 (108908889, 108911175), as in step 8 of reaction sequence 1.
Step 4: 3-Phospho-D-glycerate <=> 3-Phospho-D-glyceroyl phosphate. Reaction R01512 (108913200), as in step 7 of reaction sequence 1.
Step 5: 3-Phospho-D-glyceroyl phosphate <=> D-Glyceraldehyde 3-phosphate. Reaction R01061 (108906902, 108911466, 108915447), as in step 6 of reaction sequence 1.
Step 6: D-Glyceraldehyde 3-phosphate <=> Glycerone phosphate. Reaction R01015 (Tpi), as in step 5 of reaction sequence 1.
Step 7: Glycerone phosphate + D-Glyceraldehyde 3-phosphate <=> D-Fructose 1,6-bisphosphate. Reaction R01068 (108903336), as in step 4 of reaction sequence 1.
Step 8: D-Fructose 1,6-bisphosphate => D-Fructose 6-phosphate. D-Fructose 1,6-bisphosphate + H2O <=> D-Fructose 6-phosphate + Orthophosphate (R00762, EC 3.1.3.11). Catalysed by fructose-1,6-bisphosphatase I: 108911569.

Reaction sequence 3
Step 1: Pyruvate + Thiamin diphosphate => 2-(alpha-Hydroxyethyl)thiamine diphosphate. Pyruvate + Thiamin diphosphate <=> 2-(alpha-Hydroxyethyl)thiamine diphosphate + CO2 (R00014, EC 1.2.4.1). Catalysed by pyruvate dehydrogenase E1 component subunit alpha: 108907608, 108915893; pyruvate dehydrogenase E1 component subunit beta: 108918024.
Step 2: 2-(alpha-Hydroxyethyl)thiamine diphosphate + Enzyme N6-(lipoyl)lysine <=> [Dihydrolipoyllysine-residue acetyltransferase] S-acetyldihydrolipoyllysine + Thiamin diphosphate (R03270, EC 1.2.4.1). Catalysed by pyruvate dehydrogenase E1 component subunit alpha: 108907608, 108915893; pyruvate dehydrogenase E1 component subunit beta: 108918024.
Step 3: [Dihydrolipoyllysine-residue acetyltransferase] S-acetyldihydrolipoyllysine <=> Acetyl-CoA + Enzyme N6-(dihydrolipoyl)lysine. Acetyl-CoA + Enzyme N6-(dihydrolipoyl)lysine <=> CoA + [Dihydrolipoyllysine-residue acetyltransferase] S-acetyldihydrolipoyllysine (R02569, EC 2.3.1.12). Catalysed by pyruvate dehydrogenase E2 component (dihydrolipoyllysine-residue acetyltransferase): muc (108908562).
- Alternative to steps 1-3: Pyruvate => Acetyl-CoA. Pyruvate + CoA + NAD+ <=> Acetyl-CoA + CO2 + NADH + H+ (R00209, EC 1.2.1.104). Catalysed by pyruvate dehydrogenase E1 component subunit alpha: 108907608, 108915893; pyruvate dehydrogenase E1 component subunit beta: 108918024; dihydrolipoyl dehydrogenase: 108908950; pyruvate dehydrogenase E2 component (dihydrolipoyllysine-residue acetyltransferase): muc.
Step 4: Enzyme N6-(dihydrolipoyl)lysine <=> Enzyme N6-(lipoyl)lysine. Enzyme N6-(dihydrolipoyl)lysine + NAD+ <=> Enzyme N6-(lipoyl)lysine + NADH + H+ (R07618, EC 1.8.1.4). Catalysed by dihydrolipoyl dehydrogenase: 108908950.

Further reactions
- alpha-D-Glucose <=> beta-D-Glucose (R01602, EC 5.1.3.3). Catalysed by aldose 1-epimerase: 108907796, 108907797, 108907798.
- beta-D-Glucose => beta-D-Glucose 6-phosphate. ATP + beta-D-Glucose <=> ADP + beta-D-Glucose 6-phosphate (R01600, EC 2.7.1.1). Catalysed by hexokinase: 108909796, 108916327.
- alpha-D-Glucose 6-phosphate <=> beta-D-Glucose 6-phosphate (R02739, EC 5.1.3.15, 5.3.1.9). Catalysed by glucose-6-phosphate 1-epimerase: 108905815, 108908980; glucose-6-phosphate isomerase: 108914588.
- alpha-D-Glucose 6-phosphate <=> beta-D-Fructose 6-phosphate (R02740, EC 5.3.1.9). Catalysed by glucose-6-phosphate isomerase: 108914588.
- 2,3-Bisphospho-D-glycerate => 2-Phospho-D-glycerate. 2,3-Bisphospho-D-glycerate + H2O <=> 2-Phospho-D-glycerate + Orthophosphate (R09532, EC 3.1.3.80). Catalysed by multiple inositol-polyphosphate phosphatase / 2,3-bisphosphoglycerate 3-phosphatase: 108912760.
- Acetate => Acetyl-CoA. ATP + Acetate + CoA <=> AMP + Diphosphate + Acetyl-CoA (R00235, EC 6.2.1.1). Catalysed by acetyl-CoA synthetase: AcCoAS (108905628).
- Acetaldehyde <=> Acetate. Acetaldehyde + NAD+ + H2O <=> Acetate + NADH + H+ (R00710, EC 1.2.1.3). Catalysed by aldehyde dehydrogenase (NAD+): 108906878, 108907702, 108907704, 108917895; aldehyde dehydrogenase family 7 member A1: Aldh7A1 (108903200).
- Acetaldehyde <=> Acetate. Acetaldehyde + NADP+ + H2O <=> Acetate + NADPH + H+ (R00711, EC 1.2.1.5). Catalysed by aldehyde dehydrogenase (NAD(P)+): Aldh-III (108905286), 108906166, 108906167.
- (S)-Lactate <=> Pyruvate. (S)-Lactate + NAD+ <=> Pyruvate + NADH + H+ (R00703, EC 1.1.1.27). Catalysed by L-lactate dehydrogenase: 108908287.
- Ethanol <=> Acetaldehyde. Ethanol + NADP+ <=> Acetaldehyde + NADPH + H+ (R00746, EC 1.1.1.2). Catalysed by alcohol dehydrogenase (NADP+): 108904590, 108911709, 108914609, 108917639, 108917640, 108917641, 108917663, 108917680, 108917681, 108917682, 108917683, 108917689, 108917690, 108917691, 111691302, 111691720, 111691739.
- Ethanol <=> Acetaldehyde. Ethanol + NAD+ <=> Acetaldehyde + NADH + H+ (R00754, EC 1.1.1.1). Catalysed by S-(hydroxymethyl)glutathione dehydrogenase / alcohol dehydrogenase: Fdh (108905732).
- D-Glucose 1-phosphate <=> alpha-D-Glucose 6-phosphate (R00959, EC 5.4.2.2). Catalysed by phosphoglucomutase: Pgm1 (108908552); phosphoglucomutase / phosphopentomutase: 108905847.

Compounds on the reference map, across all species
Pyruvate; Acetyl-CoA; D-Glucose; Acetate; Oxaloacetate; Thiamin diphosphate; Phosphoenolpyruvate; Acetaldehyde; D-Fructose 6-phosphate; D-Glucose 1-phosphate; Glycerone phosphate; D-Glyceraldehyde 3-phosphate; (S)-Lactate; 3-Phospho-D-glycerate; beta-D-Glucose; 3-Phospho-D-glyceroyl phosphate; alpha-D-Glucose; D-Fructose 1,6-bisphosphate; Ethanol; 2-Phospho-D-glycerate; alpha-D-Glucose 6-phosphate; 2,3-Bisphospho-D-glycerate; beta-D-Glucose 6-phosphate; Salicin; 2-(alpha-Hydroxyethyl)thiamine diphosphate; Arbutin; Arbutin 6-phosphate; Salicin 6-phosphate; Enzyme N6-(lipoyl)lysine; Enzyme N6-(dihydrolipoyl)lysine; [Dihydrolipoyllysine-residue acetyltransferase] S-acetyldihydrolipoyllysine

This pathway is Glycolysis / Gluconeogenesis - Anoplophora glabripennis (Asian longhorned beetle).
KEGG pathway agb00010
Class: Metabolism > Carbohydrate metabolism

Glycolysis is the process of converting glucose into pyruvate and generating small amounts of ATP (energy) and NADH (reducing power). It is a central pathway that produces important precursor metabolites: six-carbon compounds of glucose-6P and fructose-6P and three-carbon compounds of glycerone-P, glyceraldehyde-3P, glycerate-3P, phosphoenolpyruvate, and pyruvate. Acetyl-CoA, another important precursor metabolite, is produced by oxidative decarboxylation of pyruvate. When the enzyme genes of this pathway are examined in completely sequenced genomes, the reaction steps of three-carbon compounds from glycerone-P to pyruvate form a conserved core module, which is found in almost all organisms and which sometimes contains operon structures in bacterial genomes. Gluconeogenesis is a synthesis pathway of glucose from noncarbohydrate precursors. It is essentially a reversal of glycolysis with minor variations of alternative paths.

Modules complete in this genome
- Glycolysis, core module involving three-carbon compounds (M00002)
- Gluconeogenesis, oxaloacetate => fructose-6P (M00003)
- Glycolysis (Embden-Meyerhof pathway), glucose => pyruvate (M00001)
- Pyruvate oxidation, pyruvate => acetyl-CoA (M00307)

Related pathways
- Citrate cycle (TCA cycle); Pentose phosphate pathway; Starch and sucrose metabolism; Pyruvate metabolism; Propanoate metabolism
